Organism: Alteromonas profundi. Proteins placed by automatic annotation (unreviewed entries).

Sub-pathway: L-serine from 3-phospho-D-glycerate
Step 1 of 3: phosphoglycerate dehydrogenase (EC 1.1.1.95); 2-oxoglutarate reductase (EC 1.1.1.399). Genes: serA (GTH32_02955, A0A7X5RJY1)
  (2R)-3-phosphoglycerate + NAD(+) = 3-phosphooxypyruvate + NADH + H(+) [RHEA:12641]
  (R)-2-hydroxyglutarate + NAD(+) = 2-oxoglutarate + NADH + H(+) [RHEA:49612]
Step 2 of 3: phosphoserine transaminase (EC 2.6.1.52). Genes: serC (GTH32_08330, A0A7X5RKN8)
  O-phospho-L-serine + 2-oxoglutarate = 3-phosphooxypyruvate + L-glutamate [RHEA:14329]
  4-(phosphooxy)-L-threonine + 2-oxoglutarate = (R)-3-hydroxy-2-oxo-4-phosphooxybutanoate + L-glutamate [RHEA:16573]
Step 3 of 3: phosphoserine phosphatase (EC 3.1.3.3). Genes: serB (GTH32_13325, A0A7X5LML8)
  O-phospho-L-serine + H2O = L-serine + phosphate [RHEA:21208]
  O-phospho-D-serine + H2O = D-serine + phosphate [RHEA:24873]

Pathway: L-serine biosynthesis (amino-acid biosynthesis) in Alteromonas profundi.
